EMBL GEMs Mycobacterium goodii X7B: Glycine, serine, alanine, and threonine metabolism
Organism: Mycobacterium goodii X7B
3 reactions and 3 genes.
The model file names no subsystems; reactions are grouped by the subsystem or pathway that their identifiers have in BiGG, VMH, KEGG or MetaCyc, so a group may be only a fragment of its pathway.

reaction | equation | compartment | EC | gene rule | PMID
HSDx | L-Homoserine + NAD+ <=> L-Aspartate 4-semialdehyde + H+ + NADH | cytosol | 1.1.1.3 | WP_049745553.1 | -
THRA2i: L-allo-Threonine Aldolase | L-Allo-threonine => Acetaldehyde + Glycine | cytosol | 4.1.2.5 | WP_049745307.1 or WP_049748847.1 | -
THRAi: Threonine aldolase | L-Threonine => Acetaldehyde + Glycine | cytosol | 4.1.2.5 | WP_049745307.1 or WP_049748847.1 | -